# Cytoskeleton organisation > microfilament network > actin polymerisation > SCAR/WAVE ARP2/3-activating complex

Organism: Setaria italica
Source: MapMan bin assignment (PLAZA 5.0)

Cytoskeleton organisation > microfilament network > actin polymerisation > SCAR/WAVE ARP2/3-activating complex > component PIROGI (1):
Seita.9G543000

Cytoskeleton organisation > microfilament network > actin polymerisation > SCAR/WAVE ARP2/3-activating complex > component NAP1 (1):
Seita.6G070600

Cytoskeleton organisation > microfilament network > actin polymerisation > SCAR/WAVE ARP2/3-activating complex > component BRK1 (1):
- Seita.1G377300

Cytoskeleton organisation > microfilament network > actin polymerisation > SCAR/WAVE ARP2/3-activating complex > component SCAR (4):
- Seita.5G146900
- Seita.2G441900
- Seita.9G436200
- Seita.9G037400

Cytoskeleton organisation > microfilament network > actin polymerisation > SCAR/WAVE ARP2/3-activating complex > component ABIL (5):
Seita.3G128700, Seita.5G004200, Seita.5G196000, Seita.5G231600, Seita.5G326200

Identifier: 20.2.2.2
Parent bin: Cytoskeleton organisation > microfilament network > actin polymerisation
Child terms with annotated genes: Cytoskeleton organisation > microfilament network > actin polymerisation > SCAR/WAVE ARP2/3-activating complex > component PIROGI (1); Cytoskeleton organisation > microfilament network > actin polymerisation > SCAR/WAVE ARP2/3-activating complex > component NAP1 (1); Cytoskeleton organisation > microfilament network > actin polymerisation > SCAR/WAVE ARP2/3-activating complex > component BRK1 (1); Cytoskeleton organisation > microfilament network > actin polymerisation > SCAR/WAVE ARP2/3-activating complex > component SCAR (4); Cytoskeleton organisation > microfilament network > actin polymerisation > SCAR/WAVE ARP2/3-activating complex > component ABIL (5)
